# Protein homeostasis > ubiquitin-proteasome system > ubiquitin-fold protein deconjugation > ubiquitin deconjugation > UBP deubiquitinase activities > deubiquitinase (UBP23)

Organism: Carpinus fangiana
Source: MapMan bin assignment (PLAZA 5.0)

Genes assigned to this bin (1):
- Cfa021217

Identifier: 19.2.3.1.1.8
Parent bin: Protein homeostasis > ubiquitin-proteasome system > ubiquitin-fold protein deconjugation > ubiquitin deconjugation > UBP deubiquitinase activities
